Bacterial chemotaxis - Kingella kingae
KEGG pathway kki02030
Organism: Kingella kingae (Prokaryotes > Bacteria > Betaproteobacteria > Kingella)
Derived from the reference map by orthology, which does not show that the pathway is active here.
Only part of this genome's gene assignments is listed here.
Class: Cellular Processes > Cell motility

[Interactions and regulation (reference wiring, genes placed by orthology)]
* cheA/KKKWG1_0588 [cheA] activates cheY by phosphorylation.

[Genes]
* KKKWG1_0588: putative CheA signal transduction histidine kinase [K03407; EC 2.7.13.3]
* cheA (KKKWG1_2166): CheA sensor histidine kinase [K03407; EC 2.7.13.3]
* cheY (KKKWG1_0587): two-component system, chemotaxis family, chemotaxis protein CheY [K03413]
* cheY (KKKWG1_2165): two-component system, chemotaxis family, chemotaxis protein CheY [K03413]
